Transport, Outer Membrane in Sphingobium lactosutens DS20
Subsystem of EMBL GEMs Sphingobium lactosutens DS20, a genome-scale metabolic model of Sphingobium lactosutens DS20. It holds 30 reactions and 13 genes.
The model file names no subsystems; reactions are grouped by the subsystem or pathway that their identifiers have in BiGG, VMH, KEGG or MetaCyc, so a group may be only a fragment of its pathway.

- 3,4-Dihydroxybenzoate [extracellular space] <-> 3,4-Dihydroxybenzoate [periplasm]. 3,4DHBZt2, no gene assigned.
- 3,4-Dihydroxy-trans-cinnamate [extracellular space] <-> 3,4-Dihydroxy-trans-cinnamate [periplasm]. DHCINM transport via diffusion  extracellular to periplasm, no gene assigned.
- 3-Methylbutanoic acid [extracellular space] <-> 3-Methylbutanoic acid [periplasm]. 3-methylbutanoic acid transport via diffusion (extracellular to periplasm), encoded by WP_021226729.1.
- 4-Hydroxybenzoate [extracellular space] <-> 4-Hydroxybenzoate [periplasm]. 4-Hydroxybenzoate transport (extracellular), encoded by WP_021226729.1.
- Arsenate [extracellular space] <-> Arsenate [periplasm]. Arsenate transporter (extracellular to periplasm), encoded by WP_021226729.1.
- Benzyl alcohol [periplasm] <-> Benzyl alcohol [extracellular space]. Benzyl alcohol transport via diffusion (extraorganism to periplasm), encoded by WP_021226729.1.
- Benzoate [extracellular space] <-> Benzoate [periplasm]. Benzoate transport via diffusion (extracellular to periplasm), encoded by WP_021226729.1.
- Coniferol [extracellular space] <-> Coniferol [periplasm]. Conyferyl alcohol transport via diffusion  extracellular to periplasm, no gene assigned.
- Dodecanoate (n-C12:0) [extracellular space] -> Dodecanoate (n-C12:0) [periplasm]. Fatty acid (dodecanoate) transport via facilitated irreversible diffusion (extracellular to periplasm), encoded by WP_021226709.1 or WP_021227154.1.
- Fe-enterobactin [extracellular space] + H+ [periplasm] -> H+ [cytosol] + Fe-enterobactin [periplasm]. Fe-enterobactin transport via ton system (extracellular), encoded by (WP_009820524.1 and WP_021226429.1 and WP_084515062.1) or (WP_009820524.1 and WP_021226429.1 and WP_021228394.1 and WP_084515062.1).
- Guanine [extracellular space] <-> Guanine [periplasm]. Guanine transport via diffusion (extracellular to periplasm), encoded by WP_021226729.1.
- Hexadecanoate (n-C16:0) [extracellular space] -> Hexadecanoate (n-C16:0) [periplasm]. Hexadecanoate transport via facilitated irreversible diffusion (extracellular to periplasm), encoded by WP_021226709.1 or WP_021227154.1.
- Hexadecenoate (n-C16:1) [extracellular space] -> Hexadecenoate (n-C16:1) [periplasm]. Hexadecenoate transport via facilitated irreversible diffusion (extracellular to periplasm), encoded by WP_021226709.1 or WP_021227154.1.
- 4-Hydroxyphenylacetate [extracellular space] <-> 4-Hydroxyphenylacetate [periplasm]. 4-hydroxyphenylacetate transport via diffusion (extracellular to periplasm), encoded by WP_021224538.1.
- Isobutyrate [extracellular space] <-> Isobutyrate [periplasm]. Isobutyrate transport via diffusion (extracellular to periplasm), encoded by WP_021226729.1.
- Nitrogen [extracellular space] <-> Nitrogen [periplasm]. Nitrogen exchange, diffusion (extra-organism to periplasm), encoded by WP_021226729.1.
- Octadecanoate (n-C18:0) [extracellular space] -> Octadecanoate (n-C18:0) [periplasm]. Octadecanoate transport via facilitated irreversible diffusion (extracellular to periplasm), encoded by WP_021226709.1 or WP_021227154.1.
- Octadecenoate (n-C18:1) [extracellular space] -> Octadecenoate (n-C18:1) [periplasm]. Octadecenoate (n-C18:1) transport via facilitated irreversible diffusion (extracellular to periplasm), encoded by WP_021226709.1 or WP_021227154.1.
- Oxalate [extracellular space] <-> Oxalate [periplasm]. Oxalate:Formate antiporter (extracellular to periplasm), encoded by WP_021226729.1.
- H+ [periplasm] + Salmochelin-S4-Fe-III [extracellular space] -> H+ [cytosol] + Salmochelin-S4-Fe-III [periplasm]. Salmochelin S4 Fe III transport via ton system extracellular, no gene assigned.
- Trans 4 Hydroxycinnamate [extracellular space] <-> Trans 4 Hydroxycinnamate [periplasm]. T4HCINNM transport via diffusion  extracellular to periplasm, no gene assigned.
- Toluene [extracellular space] <-> Toluene [periplasm]. Toluene  outer membrane porin transport, encoded by WP_021226729.1 or WP_021227154.1.
- Tetradecanoate (n-C14:0) [extracellular space] -> Tetradecanoate (n-C14:0) [periplasm]. Tetradecanoate transport via facilitated irreversible diffusion (extracellular to periplasm), encoded by WP_021226709.1 or WP_021227154.1.
- Tetradecenoate (n-C14:1) [extracellular space] -> Tetradecenoate (n-C14:1) [periplasm]. Tetradecenoate transport via facilitated irreversible diffusion (extracellular to periplasm), encoded by WP_021226709.1 or WP_021227154.1.
- Vanillin [extracellular space] <-> Vanillin [periplasm]. Vanillin transport via diffusion  extracellular to periplasm, no gene assigned.
- Vanillate [extracellular space] <-> Vanillate [periplasm]. Vanillate transport via diffusion  extracellular to periplasm, no gene assigned.
- Novobiocin [extracellular space] <-> Novobiocin [periplasm]. Novobiocin transport via diffusion (extracellular to periplasm), spontaneous (no gene).
- H+ [periplasm] + Novobiocin [periplasm] -> H+ [cytosol] + Novobiocin [extracellular space]. Novobiocin transport via TolC system, encoded by (WP_021224970.1 and WP_021225343.1 and WP_021228525.1) or (WP_021225343.1 and WP_021226150.1 and WP_021228525.1) or (WP_021225343.1 and WP_021228525.1 and WP_021228526.1).
- Rifampin [extracellular space] <-> Rifampin [periplasm]. Rifampin transport via diffusion (extracellular to periplasm), spontaneous (no gene).
- H+ [periplasm] + Rifampin [periplasm] -> H+ [cytosol] + Rifampin [extracellular space]. Rifampin transport via TolC system, encoded by (WP_021224970.1 and WP_021225343.1 and WP_021228525.1) or (WP_021225343.1 and WP_021226150.1 and WP_021228525.1) or (WP_021225343.1 and WP_021228525.1 and WP_021228526.1).

Genes: WP_021226729.1, WP_021226709.1, WP_021227154.1, WP_009820524.1, WP_021226429.1, WP_084515062.1, WP_021228394.1, WP_021224538.1, WP_021224970.1, WP_021225343.1, WP_021228525.1, WP_021226150.1, WP_021228526.1